UDP-N-acetyl-alpha-D-glucosamine biosynthesis in Ruminococcus callidus ATCC 27760

Class: Nucleotide-sugar biosynthesis. Proteins placed by automatic annotation (unreviewed entries).

Sub-pathway: UDP-N-acetyl-alpha-D-glucosamine from N-acetyl-alpha-D-glucosamine 1-phosphate
Step 1 of 1: UDP-N-acetylglucosamine diphosphorylase (EC 2.7.7.23); glucosamine-1-phosphate N-acetyltransferase (EC 2.3.1.157). Genes: glmU (RUMCAL_01312, U2M3K3)
  N-acetyl-alpha-D-glucosamine 1-phosphate + UTP + H(+) = UDP-N-acetyl-alpha-D-glucosamine + diphosphate [RHEA:13509]
  alpha-D-glucosamine 1-phosphate + acetyl-CoA = N-acetyl-alpha-D-glucosamine 1-phosphate + CoA + H(+) [RHEA:13725]
